trehalose degradation IV in Hypericibacter adhaerens
Subsystem of Hypericibacter-adhaerens (paromita98/RECONSTRUCTION-OF-GENOME-SCALE-METABOLIC-MODEL), a genome-scale metabolic model of Hypericibacter adhaerens. It holds 3 reactions and 1 gene.

1. ATP:D-glucose 6-phosphotransferase (rxn00216_c0), EC 2.7.1.1, 2.7.1.2
   D-Glucose + ATP → H+ + ADP + D-glucose-6-phosphate  (cytosol)
   Genes: NZ_CP042582_1_3193276_3194184

2. ATP:beta-D-glucose 6-phosphotransferase (rxn01169_c0), EC 2.7.1.1, 2.7.1.2
   ATP + beta-D-Glucose → H+ + ADP + beta-D-Glucose 6-phosphate  (cytosol)
   Genes: NZ_CP042582_1_3193276_3194184

3. ATP:alpha-D-glucose 6-phosphotransferase (rxn15249_c0), EC 2.7.1.1, 2.7.1.2
   ATP + ALPHA-D-GLUCOSE → H+ + ADP + 6-O-phosphonato-alpha-D-glucopyranose  (cytosol)
   Genes: NZ_CP042582_1_3193276_3194184